RNA processing > pre-mRNA splicing > U2-type-intron-specific major spliceosome > U4/U6 U5 small nuclear ribonucleoprotein particle (snRNP) > protein factor (SNU23)
Oropetium thomaeum, MapMan bin assignment (PLAZA 5.0)

Identifier: 16.2.1.5.2
Parent bin: RNA processing > pre-mRNA splicing > U2-type-intron-specific major spliceosome > U4/U6 U5 small nuclear ribonucleoprotein particle (snRNP)

Genes assigned to this bin (1):
- Ot_Chr3_g12635
